FAD biosynthesis in Flavobacterium frigoris

Class: Cofactor biosynthesis. Proteins placed by automatic annotation (unreviewed entries).

Sub-pathway: FAD from FMN
Step 1 of 1: FAD synthase (EC 2.7.7.2); riboflavin kinase (EC 2.7.1.26). Genes: SAMN05444355_1019 (A0A1H9BXH0)
  FMN + ATP + H(+) = FAD + diphosphate [RHEA:17237]
  riboflavin + ATP = FMN + ADP + H(+) [RHEA:14357]
